Prephenate biosynthesis in Vibrio genomosp. F6 str. FF-238

Class: Metabolic intermediate biosynthesis. Proteins placed by automatic annotation (unreviewed entries).

Sub-pathway: prephenate from chorismate
Step 1 of 1: chorismate mutase (EC 5.4.99.5); prephenate dehydrogenase (EC 1.3.1.12). Genes: tyrA (A130_15495, A0A1E5CZE1)
  chorismate = prephenate [RHEA:13897]
  prephenate + NAD(+) = 3-(4-hydroxyphenyl)pyruvate + CO2 + NADH [RHEA:13869]
Step 1 of 1: chorismate mutase (EC 5.4.99.5); prephenate dehydratase (EC 4.2.1.51). Genes: A130_10900 (A0A1E5D7P7)
  chorismate = prephenate [RHEA:13897]
  prephenate + H(+) = 3-phenylpyruvate + CO2 + H2O [RHEA:21648]
